Glycine biosynthesis in Billgrantia tianxiuensis

Class: Amino-acid biosynthesis. Proteins placed by automatic annotation (unreviewed entries).

Sub-pathway: glycine from L-serine
Step 1 of 1: glycine hydroxymethyltransferase (EC 2.1.2.1). Genes: glyA (EKK97_01560, A0A6I6SME6), glyA (EKK97_17300, A0A6I6SQZ6)
  (6R)-5,10-methylene-5,6,7,8-tetrahydrofolate + glycine + H2O = (6S)-5,6,7,8-tetrahydrofolate + L-serine [RHEA:15481]
